Organism: Ectopseudomonas toyotomiensis. Proteins placed by automatic annotation (unreviewed entries).

Sub-pathway: D-alanine from L-alanine
Step 1 of 1: alanine racemase (EC 5.1.1.1). Genes: SAMN05216177_102470 (A0A1I5PUI6), SAMN05216177_10513 (A0A1I5T7L1)
  L-alanine = D-alanine [RHEA:20249]

Pathway: D-alanine biosynthesis (amino-acid biosynthesis) in Ectopseudomonas toyotomiensis.
